Dimethylallyl diphosphate biosynthesis in Loxia curvirostra

Class: Isoprenoid biosynthesis. Proteins placed by automatic annotation (unreviewed entries).

Sub-pathway: dimethylallyl diphosphate from isopentenyl diphosphate
Step 1 of 1: isopentenyl-diphosphate Delta-isomerase (EC 5.3.3.2). Genes: Idi1 (LOXCUR_R10210, A0A7K7JAI3)
  isopentenyl diphosphate = dimethylallyl diphosphate [RHEA:23284]
